Nucleotide Metabolism in Sanguibacter suarezii NBRC 16159
Subsystem of EMBL GEMs Sanguibacter suarezii NBRC 16159, a genome-scale metabolic model of Sanguibacter suarezii NBRC 16159. It holds 3 reactions and 3 genes.
The model file names no subsystems; reactions are grouped by the subsystem or pathway that their identifiers have in BiGG, VMH, KEGG or MetaCyc, so a group may be only a fragment of its pathway.

1. Adenylate kinase (Inorganic triphosphate) (ADK2), EC 2.7.4.3
   AMP + Inorganic triphosphate ⇌ ADP + Diphosphate  (cytosol)
   Genes: WP_066464637.1

2. CTP synthase  NH3 (CTPS1), EC 6.3.4.2
   ATP + Ammonium + UTP → ADP + CTP + 2 H+ + Phosphate  (cytosol)
   Genes: WP_066463325.1

3. 5-Methylcytosine aminohydrolase (MCSNAH), EC 3.5.4.1
   H+ + H2O + 5-Methylcytosine ⇌ Ammonium + Thymine  (cytosol)
   Genes: WP_066461156.1